FAD biosynthesis in Swingsia samuiensis

Class: Cofactor biosynthesis. Proteins placed by automatic annotation (unreviewed entries).

Sub-pathway: FAD from FMN
Step 1 of 1: FAD synthase (EC 2.7.7.2); riboflavin kinase (EC 2.7.1.26). Genes: E3D00_03620 (A0A4Y6ULP3)
  FMN + ATP + H(+) = FAD + diphosphate [RHEA:17237]
  riboflavin + ATP = FMN + ADP + H(+) [RHEA:14357]
